Organism: Bifidobacterium minimum. Proteins placed by automatic annotation (unreviewed entries).

Sub-pathway: formate from pyruvate
Step 1 of 1: formate C-acetyltransferase (EC 2.3.1.54). Genes: BMIN_1571 (A0A087BLY5)
  formate + acetyl-CoA = pyruvate + CoA [RHEA:11844]

Pathway: pyruvate fermentation (fermentation) in Bifidobacterium minimum.
